Siroheme biosynthesis in Thiomicrospira aerophila AL3

Class: Porphyrin-containing compound metabolism. Proteins placed by automatic annotation (unreviewed entries).

Sub-pathway: sirohydrochlorin from precorrin-2
Step 1 of 1: precorrin-2 dehydrogenase (EC 1.3.1.76). Genes: THIAE_05050 (W0DRL1)
  precorrin-2 + NAD(+) = sirohydrochlorin + NADH + 2 H(+) [RHEA:15613]
